MapMan bin: Cytoskeleton organisation > actin and tubulin folding > post-CCT Tubulin folding pathway > TFC tubulin folding cofactors > cofactor (TFC-B)
Species: Tarenaya hassleriana
Database: MapMan bin assignment (PLAZA 5.0)
Identifier: 20.3.3.1.2
Parent bin: Cytoskeleton organisation > actin and tubulin folding > post-CCT Tubulin folding pathway > TFC tubulin folding cofactors

Genes assigned to this bin (1):
- THA.LOC104823212
